2-deoxy-D-ribose 1-phosphate degradation in Lysinibacter cavernae

Class: Carbohydrate degradation. Proteins placed by automatic annotation (unreviewed entries).

Sub-pathway: D-glyceraldehyde 3-phosphate and acetaldehyde from 2-deoxy-alpha-D-ribose 1-phosphate
Step 2 of 2: deoxyribose-phosphate aldolase (EC 4.1.2.4). Genes: deoC (FHX76_002457, A0A7X5TTE9)
  2-deoxy-D-ribose 5-phosphate = D-glyceraldehyde 3-phosphate + acetaldehyde [RHEA:12821]
